Glycine biosynthesis in Natrinema salaciae

Class: Amino-acid biosynthesis. Proteins placed by automatic annotation (unreviewed entries).

Sub-pathway: glycine from L-serine
Step 1 of 1: glycine hydroxymethyltransferase (EC 2.1.2.1). Genes: glyA (SAMN04489841_1535, A0A1H9FDK0)
  (6R)-5,10-methylene-5,6,7,8-tetrahydrofolate + glycine + H2O = (6S)-5,6,7,8-tetrahydrofolate + L-serine [RHEA:15481]
